# Protein modification > phosphorylation > CMGC protein kinase superfamily > CDK protein kinase families

Organism: Malus domestica
Source: MapMan bin assignment (PLAZA 5.0)

Protein modification > phosphorylation > CMGC protein kinase superfamily > CDK protein kinase families > protein kinase (CDKA) (2):
- MD02G1248900
- MD07G1067400

Protein modification > phosphorylation > CMGC protein kinase superfamily > CDK protein kinase families > protein kinase (CDKB) (3):
MD00G1064000, MD06G1002500, MD12G1195200

Protein modification > phosphorylation > CMGC protein kinase superfamily > CDK protein kinase families > protein kinase (CDKC) (2):
MD15G1318300, MD04G1037600

Protein modification > phosphorylation > CMGC protein kinase superfamily > CDK protein kinase families > protein kinase (CDKD/CDK7) (2):
MD06G1222900, MD14G1232000

Protein modification > phosphorylation > CMGC protein kinase superfamily > CDK protein kinase families > protein kinase (CDKE/CDK8) (2):
MD15G1137900, MD00G1110700

Protein modification > phosphorylation > CMGC protein kinase superfamily > CDK protein kinase families > protein kinase (CDKF/CDK20) (2):
- MD02G1062700
- MD15G1190500

Protein modification > phosphorylation > CMGC protein kinase superfamily > CDK protein kinase families > protein kinase (CDKG) (5):
MD16G1112700, MD06G1147600, MD13G1113400, MD14G1161600, MD06G1147400

Protein modification > phosphorylation > CMGC protein kinase superfamily > CDK protein kinase families > protein kinase (CDK9) (22):
- MD01G1014800
- MD02G1048200
- MD03G1227900
- MD04G1216500
- MD05G1032700
- MD06G1134300
- MD06G1198100
- MD08G1214900
- MD08G1244800
- MD09G1056500
- MD09G1246500
- MD10G1033600
- MD11G1247100
- MD12G1233100
- MD13G1173900
- MD14G1150700
- MD14G1205700
- MD15G1336200
- MD15G1397900
- MD15G1439900
- MD17G1054000
- MD17G1239400

Identifier: 18.4.3.1
Parent bin: Protein modification > phosphorylation > CMGC protein kinase superfamily
Child terms with annotated genes: Protein modification > phosphorylation > CMGC protein kinase superfamily > CDK protein kinase families > protein kinase (CDKA) (2); Protein modification > phosphorylation > CMGC protein kinase superfamily > CDK protein kinase families > protein kinase (CDKB) (3); Protein modification > phosphorylation > CMGC protein kinase superfamily > CDK protein kinase families > protein kinase (CDKC) (2); Protein modification > phosphorylation > CMGC protein kinase superfamily > CDK protein kinase families > protein kinase (CDKD/CDK7) (2); Protein modification > phosphorylation > CMGC protein kinase superfamily > CDK protein kinase families > protein kinase (CDKE/CDK8) (2); Protein modification > phosphorylation > CMGC protein kinase superfamily > CDK protein kinase families > protein kinase (CDKF/CDK20) (2); Protein modification > phosphorylation > CMGC protein kinase superfamily > CDK protein kinase families > protein kinase (CDKG) (5); Protein modification > phosphorylation > CMGC protein kinase superfamily > CDK protein kinase families > protein kinase (CDK9) (22)
